Nucleotide Salvage Pathway in Mycoplasma molare ATCC 27746
Subsystem of EMBL GEMs Mycoplasma molare ATCC 27746, a genome-scale metabolic model of Mycoplasma molare ATCC 27746. It holds 47 reactions and 16 genes.
The model file names no subsystems; reactions are grouped by the subsystem or pathway that their identifiers have in BiGG, VMH, KEGG or MetaCyc, so a group may be only a fragment of its pathway.

1. Adenylate kinase (ADK1), EC 2.7.4.3
   AMP + ATP <=> 2 ADP  (cytosol)
   Genes: WP_027123510.1

2. Adentylate kinase (ITP) (ADK4)
   AMP + ITP <=> ADP + IDP  (cytosol)

3. CMP nucleosidase (CMPN), EC 3.2.2.10
   CMP + H2O => Cytosine + Alpha-D-Ribose 5-phosphate  (cytosol)

4. Cytidine deaminase (CYTD), EC 3.5.4.5
   Cytidine + H+ + H2O => Ammonium + Uridine  (cytosol)
   Genes: WP_027123266.1

5. Pyrimidine-nucleoside phosphorylase (uracil) (PYNP2r), EC 2.4.2.3
   Phosphate + Uridine <=> Alpha-D-Ribose 1-phosphate + Uracil  (cytosol)
   Genes: WP_027123229.1

6. Purine-nucleoside phosphorylase (Adenosine) (PUNP1), EC 2.4.2.1
   Adenosine + Phosphate <=> Adenine + Alpha-D-Ribose 1-phosphate  (cytosol)
   Genes: WP_027123230.1

7. Adenine phosphoribosyltransferase (ADPT), EC 2.4.2.8
   Adenine + 5-Phospho-alpha-D-ribose 1-diphosphate => AMP + Diphosphate  (cytosol)
   Genes: WP_027123108.1

8. Purine-nucleoside phosphorylase (Deoxyadenosine) (PUNP2), EC 2.4.2.1
   Deoxyadenosine + Phosphate <=> 2-Deoxy-D-ribose 1-phosphate + Adenine  (cytosol)
   Genes: WP_027123230.1

9. Deoxyuridine phosphorylase (DURIPP), EC 2.4.2.4
   Deoxyuridine + Phosphate <=> 2-Deoxy-D-ribose 1-phosphate + Uracil  (cytosol)
   Genes: WP_027123229.1 or WP_027123230.1

10. Purine-nucleoside phosphorylase (Deoxyguanosine) (PUNP4), EC 2.4.2.4
   Deoxyguanosine + Phosphate <=> 2-Deoxy-D-ribose 1-phosphate + Guanine  (cytosol)

11. Thymidine phosphorylase (TMDPP), EC 2.4.2.4
   Phosphate + Thymidine <=> 2-Deoxy-D-ribose 1-phosphate + Thymine  (cytosol)
   Genes: WP_027123229.1

12. Guanine phosphoribosyltransferase (GUAPRT), EC 2.4.2.8
   Guanine + 5-Phospho-alpha-D-ribose 1-diphosphate => GMP + Diphosphate  (cytosol)
   Genes: WP_027123108.1 or WP_027123484.1

13. Guanylate kinase (GMP:ATP) (GK1), EC 2.7.4.8
   ATP + GMP <=> ADP + GDP  (cytosol)
   Genes: WP_027123195.1

14. Uracil phosphoribosyltransferase (UPPRT), EC 2.4.2.9
   5-Phospho-alpha-D-ribose 1-diphosphate + Uracil => Diphosphate + UMP  (cytosol)
   Genes: WP_027123227.1

15. UMP kinase (UMPK), EC 2.7.4.4
   ATP + UMP <=> ADP + UDP  (cytosol)
   Genes: WP_036450030.1 or WP_084477561.1

16. Purine-nucleoside phosphorylase (Inosine) (PUNP5), EC 2.4.2.15
   Inosine + Phosphate <=> Hypoxanthine + Alpha-D-Ribose 1-phosphate  (cytosol)

17. Hypoxanthine phosphoribosyltransferase (Hypoxanthine) (HXPRT), EC 2.4.2.8
   Hypoxanthine + 5-Phospho-alpha-D-ribose 1-diphosphate => IMP + Diphosphate  (cytosol)
   Genes: WP_027123484.1

18. 5'-nucleotidase (IMP) (NTD11), EC 3.1.3.5
   H2O + IMP => Inosine + Phosphate  (cytosol)

19. Cytidylate kinase (CMP) (CYTK1), EC 2.7.4.25
   ATP + CMP <=> ADP + CDP  (cytosol)
   Genes: WP_036450030.1

20. Ribonucleoside-diphosphate reductase (CDP) (RNDR3), EC 1.17.4.1
   CDP + Reduced thioredoxin => DCDP + H2O + Oxidized thioredoxin  (cytosol)
   Genes: WP_027123524.1

21. Cytidylate kinase (dCMP) (CYTK2), EC 2.7.4.25
   ATP + DCMP <=> ADP + DCDP  (cytosol)
   Genes: WP_036450030.1

22. Deoxyadenylate kinase (DADK), EC 2.7.4.3
   ATP + DAMP <=> ADP + DADP  (cytosol)
   Genes: WP_027123510.1

23. Deoxyguanylate kinase (dGMP:ATP) (DGK1), EC 2.7.4.8
   ATP + DGMP <=> ADP + DGDP  (cytosol)
   Genes: WP_027123195.1

24. Nucleoside-diphosphate kinase (ATP:UDP) (NDPK2), EC 2.7.4.6
   ATP + UDP <=> ADP + UTP  (cytosol)

25. Ribonucleoside triphosphate reductase  UTP (RNTR4), EC 1.17.4.2
   Reduced thioredoxin + UTP => DUTP + H2O + Oxidized thioredoxin  (cytosol)
   Genes: WP_027123524.1

26. Nucleoside-diphosphate kinase (ATP:dUDP) (NDPK6), EC 2.7.4.6
   ATP + DUDP <=> ADP + DUTP  (cytosol)

27. Nicotinate-nucleotide adenylyltransferase (NNATr), EC 2.7.7.18
   ATP + H+ + Nicotinate D-ribonucleotide <=> Deamino-NAD+ + Diphosphate  (cytosol)
   Genes: WP_027123460.1

28. 5'-nucleotidase (dCMP) (NTD3), EC 3.1.3.89
   DCMP + H2O => Deoxycytidine + Phosphate  (cytosol)

29. Deoxycytidine deaminase (DCYTD), EC 3.5.4.5
   Deoxycytidine + H+ + H2O => Deoxyuridine + Ammonium  (cytosol)
   Genes: WP_027123266.1

30. Deoxyuridine kinase (ATP:Deoxyuridine) (DURIK1), EC 2.7.1.21
   ATP + Deoxyuridine => ADP + DUMP + H+  (cytosol)
   Genes: WP_027123179.1

31. Uridylate kinase (dUMP) (URIDK2r), EC 2.7.4.9
   ATP + DUMP <=> ADP + DUDP  (cytosol)
   Genes: WP_027123533.1 or WP_036450030.1 or WP_084477561.1

32. 5'-nucleotidase (AMP) (NTD7), EC 3.1.3.5
   AMP + H2O => Adenosine + Phosphate  (cytosol)

33. Adenosine kinase (ADNK1), EC 2.7.1.74
   Adenosine + ATP => ADP + AMP + H+  (cytosol)
   Genes: WP_027123135.1

34. 5'-nucleotidase (dGMP) (NTD8), EC 3.1.3.89
   DGMP + H2O => Deoxyguanosine + Phosphate  (cytosol)

35. Nucleoside-triphosphatase (ITP) (NTP10), EC 3.6.1.5
   H2O + ITP => H+ + IDP + Phosphate  (cytosol)
   Genes: WP_027123192.1

36. Nucleoside-triphosphatase (GTP) (NTP3), EC 3.6.5.6
   GTP + H2O => GDP + H+ + Phosphate  (cytosol)
   Genes: WP_027123192.1

37. Nucleoside-triphosphatase (CTP) (NTP5), EC 3.6.1.5
   CTP + H2O => CDP + H+ + Phosphate  (cytosol)
   Genes: WP_027123192.1

38. Pyruvate kinase(3) (PYK3), EC 2.7.1.40
   GDP + H+ + Phosphoenolpyruvate => GTP + Pyruvate  (cytosol)

39. Ribonucleoside-diphosphate reductase (ADP) (RNDR1), EC 1.17.4.1
   ADP + Reduced thioredoxin => DADP + H2O + Oxidized thioredoxin  (cytosol)
   Genes: WP_027123524.1

40. Ribonucleoside-diphosphate reductase (GDP) (RNDR2), EC 1.17.4.1
   GDP + Reduced thioredoxin => DGDP + H2O + Oxidized thioredoxin  (cytosol)
   Genes: WP_027123524.1

41. Ribonucleoside-diphosphate reductase (UDP) (RNDR4), EC 1.17.4.1
   Reduced thioredoxin + UDP => DUDP + H2O + Oxidized thioredoxin  (cytosol)
   Genes: WP_027123524.1

42. Ribonucleoside triphosphate reductase  ATP (RNTR1), EC 1.17.4.2
   ATP + Reduced thioredoxin => DATP + H2O + Oxidized thioredoxin  (cytosol)
   Genes: WP_027123524.1

43. Ribonucleoside triphosphate reductase  GTP (RNTR2), EC 1.17.4.2
   GTP + Reduced thioredoxin => DGTP + H2O + Oxidized thioredoxin  (cytosol)
   Genes: WP_027123524.1

44. Ribonucleoside triphosphate reductase  CTP (RNTR3), EC 1.17.4.2
   CTP + Reduced thioredoxin => DCTP + H2O + Oxidized thioredoxin  (cytosol)
   Genes: WP_027123524.1

45. Thymidine kinase (ATP:thymidine) (TMDK1), EC 2.7.1.21
   ATP + Thymidine => ADP + DTMP + H+  (cytosol)
   Genes: WP_027123179.1

46. DTMP kinase (DTMPK), EC 2.7.4.9
   ATP + DTMP <=> ADP + DTDP  (cytosol)
   Genes: WP_027123533.1

47. Nucleoside-diphosphate kinase (ATP:dTDP) (NDPK4), EC 2.7.4.6
   ATP + DTDP <=> ADP + DTTP  (cytosol)

Genes: WP_027123510.1, WP_027123135.1, WP_027123108.1, WP_027123266.1, WP_036450030.1, WP_027123195.1, WP_027123533.1, WP_027123179.1, WP_027123229.1, WP_027123230.1, WP_027123484.1, WP_027123460.1, WP_027123192.1, WP_027123524.1, WP_084477561.1, WP_027123227.1